# Protein homeostasis > ubiquitin-proteasome system > N-degron pathways > Arg/N-degron pathway > N-terminal modification > arginyl-tRNA-protein transferase (ATE)

Organism: Marchantia polymorpha
Source: MapMan bin assignment (PLAZA 5.0)

Genes assigned to this bin (1):
- Mapoly0067s0057

Identifier: 19.2.1.2.1.2
Parent bin: Protein homeostasis > ubiquitin-proteasome system > N-degron pathways > Arg/N-degron pathway > N-terminal modification
